# reverse cholesterol transport pathway

Organism: Chlorocebus sabaeus
Source: Rat Genome Database Pathway Ontology annotations
Evidence codes: ISO sequence orthology

Reverse cholesterol transport (RCT) is the pathway by which cholesterol from extrahepatic cells/tissue is transported to the liver for excretion. The pathway may prevent the development of atherosclerosis by reducing the accumulation of cholesterol in the walls of arteries.

Genes annotated directly (10):
- ABCA1 (ATP binding cassette subfamily A member 1): ISO PMID:16227687; ISO PMID:16258026
- LCAT (lecithin-cholesterol acyltransferase): ISO PMID:16227687; ISO PMID:16258026
- APOA1 (apolipoprotein A1): ISO PMID:16227687; ISO PMID:16258026
- SCARB1 (scavenger receptor class B member 1): ISO PMID:14592533; ISO PMID:16258026
- CAV2 (caveolin 2): ISO PMID:16258026
- CYP27A1 (cytochrome P450 family 27 subfamily A member 1): ISO PMID:16258026
- PLTP (phospholipid transfer protein): ISO PMID:16258026
- CAV1 (caveolin 1): ISO PMID:16227687; ISO PMID:16258026
- LIPC (lipase C, hepatic type): ISO PMID:16227687; ISO PMID:16258026
- CETP (cholesteryl ester transfer protein): ISO PMID:16258026

Identifier: PW:0000498
Parent terms: is a cholesterol transport pathway; part of lipoprotein metabolic pathway
Child terms with annotated genes: altered reverse cholesterol transport pathway (1)
